6q16 copy number variation
Organism: Rattus norvegicus. WikiPathways WP5400.
This pathway was inferred from Homo sapiens pathway WP5400.gpml (WP5400_r140835) with a 100.0% conversion rate.
Classified as: Down syndrome; disease pathway; melanocortin system pathway; leptin system pathway

SIM1 is the only gene found in the region 6q12 (chr6:100,836,750-100,911,811). A deletion or loss of function results in developmental delay and neuropsyschiatric disorders as well as severe obesity. SIM1 is a transcription factor responsible for several processes in neurogenesis and is stimulated by the leptin-melanocortin pathway.

Interactions:
- Lep binds Lepr
- Lepr stimulates Pomc (PMID 17196040)
- Pomc stimulates Mc4r
- Mc4r stimulates Sim1 (PMID 17196040)
- Mc4r stimulates Bdnf (PMID 17196040)
- Sim1 binds Arnt (PMID 11782478, 9020169)
- Bdnf stimulates Ntrk2 (PMID 17196040)
- (Insr, Ghsr, Lepr) inhibits Npy (PMID 17196040)
- (Insr, Ghsr, Lepr) stimulates Agrp (PMID 17196040)
- Agrp inhibits Mc4r (PMID 17196040)
- Ins2 binds Insr
- Insr stimulates Pomc (PMID 17196040)
- Ghrl binds Ghsr

Genes and proteins (14): Npy, Arnt, Lep, Sim1, Ghrl, Mc4r, Pomc, Bdnf, Insr, Agrp, Ghsr, Ins2, Ntrk2, Lepr

Linked pathways: Leptin / melanocortin pathway
References:
- Woods SL et al. (2002) Differential activities of murine single minded 1 (SIM1) and SIM2 on a hypoxic response element. Cross-talk between basic helix-loop-helix/per-Arnt-Sim homology transcription factors. J Biol Chem. PMID 11782478
- Mutch DM et al. (2006) Unraveling the genetics of human obesity. PLoS Genet. PMID 17196040
- Probst MR et al. (1997) Two murine homologs of the Drosophila single-minded protein that interact with the mouse aryl hydrocarbon receptor nuclear translocator protein. J Biol Chem. PMID 9020169